Organism: Knoellia koreensis. Proteins placed by automatic annotation (unreviewed entries).

Member: phosphatidylglycerol--prolipoprotein diacylglyceryl transferase (EC 2.5.1.145). Genes: lgt (HJG52_02065, A0A849HJE5)
  L-cysteinyl-[prolipoprotein] + a 1,2-diacyl-sn-glycero-3-phospho-(1'-sn-glycerol) = an S-1,2-diacyl-sn-glyceryl-L-cysteinyl-[prolipoprotein] + sn-glycerol 1-phosphate + H(+) [RHEA:56712]

Pathway: lipoprotein biosynthesis (diacylglyceryl transfer) (protein modification) in Knoellia koreensis.
